S-adenosyl-L-methionine biosynthesis in Granulicella sibirica

Class: Amino-acid biosynthesis. Proteins placed by automatic annotation (unreviewed entries).

Sub-pathway: S-adenosyl-L-methionine from L-methionine
Step 1 of 1: methionine adenosyltransferase (EC 2.5.1.6). Genes: metK (GRAN_3984, A0A4Q0SY18)
  L-methionine + ATP + H2O = S-adenosyl-L-methionine + phosphate + diphosphate [RHEA:21080]
